Ribosome - Ochrobactrum quorumnocens
KEGG pathway och03010
Organism: Ochrobactrum quorumnocens (Prokaryotes > Bacteria > Alphaproteobacteria > Ochrobactrum)
Genes are placed on KEGG's reference pathway by orthology. The organism may not use every step.
Class: Genetic Information Processing > Translation

Genes:
* rpsA (CES85_0027): ribosomal protein S1 [K02945]
* rpsB (CES85_1300): ribosomal protein S2 [K02967]
* rpsC (CES85_1370): ribosomal protein S3 [K02982]
* rpsD (CES85_0890): ribosomal protein S4 [K02986]
* rpsE (CES85_1359): ribosomal protein S5 [K02988]
* rpsF (CES85_0514): ribosomal protein S6 [K02990]
* rpsG (CES85_1380): ribosomal protein S7 [K02992]
* rpsH (CES85_1362): 30S ribosomal protein S8 [K02994]
* rpsI (CES85_0835): 30S ribosomal protein S9 [K02996]
* rpsJ (CES85_1377): ribosomal protein S10 [K02946]
* rpsK (CES85_1353): 30S ribosomal protein S11 [K02948]
* rpsL (CES85_1381): ribosomal protein S12 [K02950]
* rpsM (CES85_1354): 30S ribosomal protein S13 [K02952]
* CES85_1363: ribosomal S14p/S29e family protein [K02954]
* rpsO (CES85_2726): ribosomal protein S15 [K02956]
* rpsP (CES85_2213): ribosomal protein S16 [K02959]
* rpsQ (CES85_1367): 30S ribosomal protein S17 [K02961]
* rpsR (CES85_0513): ribosomal protein S18 [K02963]
* rpsS (CES85_1372): ribosomal protein S19 [K02965]
* rpsT (CES85_2746): ribosomal protein S20 [K02968]
* CES85_5843: ribosomal protein S21 [K02970]
* CES85_1917: ribosomal protein S21 [K02970]
* rplA (CES85_1388): ribosomal protein L1 [K02863]
* rplB (CES85_1373): ribosomal protein L2 [K02886]
* rplC (CES85_1376): 50S ribosomal protein L3 [K02906]
* rplD (CES85_1375): 50S ribosomal protein L4 [K02926]
* rplE (CES85_1364): 50S ribosomal protein L5 [K02931]
* rplF (CES85_1361): ribosomal protein L6 [K02933]
* rplL (CES85_1385): ribosomal protein L7/L12 [K02935]
* rplI (CES85_0511): ribosomal protein L9 [K02939]
* rplJ (CES85_1386): 50S ribosomal protein L10 [K02864]
* rplK (CES85_1389): ribosomal protein L11 [K02867]
* rplM (CES85_0836): ribosomal protein L13 [K02871]
* rplN (CES85_1366): ribosomal protein L14 [K02874]
* rplO (CES85_1357): ribosomal protein L15 [K02876]
* rplP (CES85_1369): ribosomal protein L16 [K02878]
* rplQ (CES85_1351): ribosomal protein L17 [K02879]
* rplR (CES85_1360): ribosomal protein L18 [K02881]
* rplS (CES85_2497): ribosomal protein L19 [K02884]
* rplT (CES85_2664): ribosomal protein L20 [K02887]
* rplU (CES85_2242): ribosomal protein L21 [K02888]
* rplV (CES85_1371): ribosomal protein L22 [K02890]
* rplW (CES85_1374): 50S ribosomal protein L23 [K02892]
* rplX (CES85_1365): ribosomal protein L24 [K02895]
* CES85_1763: ribosomal protein L25, Ctc-form [K02897]
* rpmA (CES85_2241): ribosomal protein L27 [K02899]
* rpmB (CES85_2528): ribosomal protein L28 [K02902]
* rpmC (CES85_1368): ribosomal protein L29 [K02904]
* rpmD (CES85_1358): ribosomal protein L30 [K02907]
* rpmE (CES85_2098): ribosomal protein L31 [K02909]
* rpmF (CES85_2160): ribosomal protein L32 [K02911]
* rpmG (CES85_3908): ribosomal protein L33 [K02913]
* rpmH (CES85_1949): ribosomal protein L34 [K02914]
* rpmI (CES85_2663): ribosomal protein L35 [K02916]
* rpmJ (CES85_2132): ribosomal protein L36 [K02919]
* CES85_5619: 16S ribosomal RNA [K01977]
* CES85_5624: 23S ribosomal RNA [K01980]
* CES85_2012: 23S ribosomal RNA [K01980]
* CES85_5625: 5S ribosomal RNA [K01985]
